Fatty acid biosynthesis in Rhynchophorus ferrugineus

Class: Lipid metabolism. Proteins placed by automatic annotation (unreviewed entries).

Member: 3-hydroxyacyl-[acyl-carrier-protein] dehydratase (EC 4.2.1.59); 3-oxoacyl-[acyl-carrier-protein] reductase (EC 1.1.1.100); beta-ketoacyl-[acyl-carrier-protein] synthase I (EC 2.3.1.41); enoyl-[acyl-carrier-protein] reductase (NADPH, Re-specific) (EC 1.3.1.39); enoyl-[acyl-carrier-protein] reductase (EC 1.3.1.104); oleoyl-[acyl-carrier-protein] hydrolase (EC 3.1.2.14); [acyl-carrier-protein] S-acetyltransferase (EC 2.3.1.38). Genes: GWI33_008377 (A0A834MCA3)
  a (3R)-hydroxyacyl-[ACP] = a (2E)-enoyl-[ACP] + H2O [RHEA:13097]
  (3R)-hydroxydecanoyl-[ACP] = (2E)-decenoyl-[ACP] + H2O [RHEA:41860]
  a (3R)-hydroxyacyl-[ACP] + NADP(+) = a 3-oxoacyl-[ACP] + NADPH + H(+) [RHEA:17397]
  a fatty acyl-[ACP] + malonyl-[ACP] + H(+) = a 3-oxoacyl-[ACP] + holo-[ACP] + CO2 [RHEA:22836]
  hexanoyl-[ACP] + malonyl-[ACP] + H(+) = 3-oxooctanoyl-[ACP] + holo-[ACP] + CO2 [RHEA:41836]
  decanoyl-[ACP] + malonyl-[ACP] + H(+) = 3-oxododecanoyl-[ACP] + holo-[ACP] + CO2 [RHEA:41868]
  octanoyl-[ACP] + malonyl-[ACP] + H(+) = 3-oxodecanoyl-[ACP] + holo-[ACP] + CO2 [RHEA:41852]
  tetradecanoyl-[ACP] + malonyl-[ACP] + H(+) = 3-oxohexadecanoyl-[ACP] + holo-[ACP] + CO2 [RHEA:41900]
  dodecanoyl-[ACP] + malonyl-[ACP] + H(+) = 3-oxotetradecanoyl-[ACP] + holo-[ACP] + CO2 [RHEA:41884]
  butanoyl-[ACP] + malonyl-[ACP] + H(+) = 3-oxohexanoyl-[ACP] + holo-[ACP] + CO2 [RHEA:41820]
  a 2,3-saturated acyl-[ACP] + NADP(+) = a (2E)-enoyl-[ACP] + NADPH + H(+) [RHEA:22564]
  (3R)-hydroxyhexadecanoyl-[ACP] = (2E)-hexadecenoyl-[ACP] + H2O [RHEA:41908]
  3-oxooctanoyl-[ACP] + NADPH + H(+) = (3R)-hydroxyoctanoyl-[ACP] + NADP(+) [RHEA:41840]
  (3R)-hydroxytetradecanoyl-[ACP] = (2E)-tetradecenoyl-[ACP] + H2O [RHEA:41892]
  3-oxohexanoyl-[ACP] + NADPH + H(+) = (3R)-hydroxyhexanoyl-[ACP] + NADP(+) [RHEA:41824]
  hexadecanoyl-[ACP] + malonyl-[ACP] + H(+) = 3-oxooctadecanoyl-[ACP] + holo-[ACP] + CO2 [RHEA:41916]
  (3R)-hydroxyoctanoyl-[ACP] = (2E)-octenoyl-[ACP] + H2O [RHEA:41844]
  3-oxobutanoyl-[ACP] + NADPH + H(+) = (3R)-hydroxybutanoyl-[ACP] + NADP(+) [RHEA:41804]
  (3R)-hydroxyhexanoyl-[ACP] = (2E)-hexenoyl-[ACP] + H2O [RHEA:41828]
  3-oxodecanoyl-[ACP] + NADPH + H(+) = (3R)-hydroxydecanoyl-[ACP] + NADP(+) [RHEA:41856]
  (2E)-butenoyl-[ACP] + NADPH + H(+) = butanoyl-[ACP] + NADP(+) [RHEA:41812]
  (3R)-hydroxybutanoyl-[ACP] = (2E)-butenoyl-[ACP] + H2O [RHEA:41808]
  3-oxohexadecanoyl-[ACP] + NADPH + H(+) = (3R)-hydroxyhexadecanoyl-[ACP] + NADP(+) [RHEA:41904]
  (3R)-hydroxydodecanoyl-[ACP] = (2E)-dodecenoyl-[ACP] + H2O [RHEA:41876]
  3-oxooctadecanoyl-[ACP] + NADPH + H(+) = (3R)-hydroxyoctadecanoyl-[ACP] + NADP(+) [RHEA:41920]
  (2E)-decenoyl-[ACP] + NADPH + H(+) = decanoyl-[ACP] + NADP(+) [RHEA:41864]
  (2E)-dodecenoyl-[ACP] + NADPH + H(+) = dodecanoyl-[ACP] + NADP(+) [RHEA:41880]
  hexadecanoyl-[ACP] + H2O = hexadecanoate + holo-[ACP] + H(+) [RHEA:41932]
  tetradecanoyl-[ACP] + H2O = tetradecanoate + holo-[ACP] + H(+) [RHEA:30123]
  (2E)-octadecenoyl-[ACP] + NADPH + H(+) = octadecanoyl-[ACP] + NADP(+) [RHEA:41928]
  (2E)-octenoyl-[ACP] + NADPH + H(+) = octanoyl-[ACP] + NADP(+) [RHEA:41848]
  (3R)-hydroxyoctadecanoyl-[ACP] = (2E)-octadecenoyl-[ACP] + H2O [RHEA:41924]
  (2E)-tetradecenoyl-[ACP] + NADPH + H(+) = tetradecanoyl-[ACP] + NADP(+) [RHEA:41896]
  holo-[ACP] + acetyl-CoA = acetyl-[ACP] + CoA [RHEA:41788]
  (2E)-hexenoyl-[ACP] + NADPH + H(+) = hexanoyl-[ACP] + NADP(+) [RHEA:41832]
  (2E)-hexadecenoyl-[ACP] + NADPH + H(+) = hexadecanoyl-[ACP] + NADP(+) [RHEA:41912]
  3-oxododecanoyl-[ACP] + NADPH + H(+) = (3R)-hydroxydodecanoyl-[ACP] + NADP(+) [RHEA:41872]
  acetyl-[ACP] + malonyl-[ACP] + H(+) = 3-oxobutanoyl-[ACP] + holo-[ACP] + CO2 [RHEA:41800]
  3-oxotetradecanoyl-[ACP] + NADPH + H(+) = (3R)-hydroxytetradecanoyl-[ACP] + NADP(+) [RHEA:41888]
Member: very-long-chain (3R)-3-hydroxyacyl-CoA dehydratase (EC 4.2.1.134). Genes: GWI33_018011 (A0A834HX47), GWI33_007779 (A0A834MGE5)
  a very-long-chain (3R)-3-hydroxyacyl-CoA = a very-long-chain (2E)-enoyl-CoA + H2O [RHEA:45812]
Other members. Genes: GWI33_016915 (A0A834I2V2), GWI33_007442 (A0A834IEI9), GWI33_004884 (A0A834ILK7), GWI33_000259 (A0A834IVS4)
